Succinyl-CoA degradation in Exserohilum turcica Et28A

Class: Ketone metabolism. Proteins placed by automatic annotation (unreviewed entries).

Sub-pathway: acetoacetyl-CoA from succinyl-CoA
Step 1 of 1: 3-oxoacid CoA-transferase (EC 2.8.3.5). Genes: SETTUDRAFT_163501 (R0II49), SETTUDRAFT_46349 (R0IVD1), SETTUDRAFT_137474 (R0K6F8)
  a 3-oxo acid + succinyl-CoA = a 3-oxoacyl-CoA + succinate [RHEA:24564]
